Zosma22g00540 targets
Zostera marina, PlantRegMap

Method: promoter scan with the factor's binding motif, no further support

Genes with the motif in their promoter (235):
Zosma125g00560, Zosma127g00200, Zosma19g01270, Zosma155g00070, Zosma349g00030, Zosma48g00230, Zosma274g00010, Zosma206g00120, Zosma18g00450, Zosma413g00020, Zosma66g00760, Zosma37g01010, Zosma81g00720, Zosma101g00210, Zosma16g00960, Zosma185g00590, Zosma81g00530, Zosma12g00730, Zosma313g00170, Zosma425g00060, Zosma116g00630, Zosma14g01660, Zosma203g00090, Zosma2g00140, Zosma6g02230,
Zosma38g00390, Zosma29g01050, Zosma38g01090, Zosma20g00340, Zosma101g00350, Zosma20g00980, Zosma4g01450, Zosma452g00180, Zosma184g00100, Zosma137g00210, Zosma2g02650, Zosma2g00480, Zosma84g00370, Zosma53g00290, Zosma5g00070, Zosma30g00950, Zosma289g00090, Zosma164g00240, Zosma16g00660, Zosma29g00600, Zosma135g00240, Zosma53g00160, Zosma88g00700, Zosma88g00500, Zosma37g00290,
Zosma44g01050, Zosma92g00810, Zosma128g00270, Zosma182g00320, Zosma117g00250, Zosma70g00560, Zosma4419g00010, Zosma87g00120, Zosma8g01270, Zosma54g00630, Zosma113g00450, Zosma118g00580, Zosma68g00500, Zosma49g00950, Zosma340g00030, Zosma171g00140, Zosma80g00220, Zosma54g00900, Zosma8g00360, Zosma5g00440, Zosma36g00140, Zosma8g01490, Zosma7g01890, Zosma11g00660, Zosma135g00100,
Zosma313g00090, Zosma30g00940, Zosma33g00220, Zosma75g00510, Zosma53g00150, Zosma72g00790, Zosma150g00020, Zosma100g00070, Zosma23g00120, Zosma5g00450, Zosma87g00100, Zosma13g00240, Zosma7g00950, Zosma138g00030, Zosma18g00130, Zosma161g00220, Zosma103g00520, Zosma114g00610, Zosma299g00070, Zosma8g01520, Zosma1g00540, Zosma146g00810, Zosma213g00210, Zosma34g00160, Zosma25g01550,
Zosma15g00870, Zosma313g00180, Zosma240g00230, Zosma1g01380, Zosma91g00730, Zosma201g00300, Zosma16g01700, Zosma101g00270, Zosma375g00120, Zosma27g00890, Zosma11g00100, Zosma122g00520, Zosma13g00370, Zosma10306g00010, Zosma105g00280, Zosma202g00420, Zosma184g00010, Zosma80g00230, Zosma674g00010, Zosma306g00190, Zosma41g00020, Zosma6g01400, Zosma178g00130, Zosma114g00250, Zosma118g00310,
Zosma5g01690, Zosma213g00050, Zosma312g00070, Zosma2g03610, Zosma506g00050, Zosma126g00130, Zosma152g00020, Zosma169g00420, Zosma10g01180, Zosma162g00330, Zosma294g00020, Zosma91g00690, Zosma35g00230, Zosma125g00570, Zosma50g00630, Zosma93g00220, Zosma12g00720, Zosma361g00170, Zosma1g02200, Zosma1g02380, Zosma28g00020, Zosma29g00930, Zosma397g00070, Zosma66g00650, Zosma23g01370,
Zosma287g00270, Zosma168g00180, Zosma329g00010, Zosma317g00180, Zosma9g01150, Zosma105g00350, Zosma48g00280, Zosma2g03180, Zosma205g00380, Zosma425g00070, Zosma31g00810, Zosma1g02820, Zosma46g00390, Zosma2635g00020, Zosma166g00640, Zosma155g00310, Zosma225g00030, Zosma99g00990, Zosma75g00080, Zosma12g00510, Zosma78g00920, Zosma9g01650, Zosma5708g00010, Zosma181g00310, Zosma107g00730,
Zosma265g00050, Zosma76g00110, Zosma515g00020, Zosma47g00300, Zosma33g01190, Zosma52g00660, Zosma68g00790, Zosma23g01350, Zosma7g00620, Zosma74g00370, Zosma150g00100, Zosma90g00020, Zosma361g00010, Zosma10g00070, Zosma146g00800, Zosma487g00070, Zosma50g00710, Zosma89g01120, Zosma330g00050, Zosma95g00650, Zosma50g00960, Zosma251g00040, Zosma82g00680, Zosma30g00800, Zosma46g00420,
Zosma58g00060, Zosma122g00640, Zosma156g00340, Zosma87g00160, Zosma185g00410, Zosma104g00050, Zosma22g00860, Zosma87g00050, Zosma181g00460, Zosma21g01180, Zosma4g00960, Zosma168g00160, Zosma54g00910, Zosma68g00800, Zosma196g00290, Zosma170g00460, Zosma94g00490, Zosma174g00420, Zosma32g00790, Zosma28g00870, Zosma174g00410, Zosma23g00830, Zosma10g00370, Zosma80g00290, Zosma287g00280,
Zosma132g00370, Zosma118g00090, Zosma30g00050, Zosma15g00740, Zosma24g00810, Zosma8g01570, Zosma24g00480, Zosma339g00050, Zosma461g00060, Zosma134g00040
